Organism: Amborella trichopoda
Source: MapMan bin assignment (PLAZA 5.0)

Genes assigned to this bin (8):
ATR0057G107 ATR0332G042 ATR0568G018 ATR0661G536 ATR0697G086 ATR0697G208 ATR0796G247 ATR0824G220

MapMan bin: Vesicle trafficking > post-Golgi trafficking > target membrane fusion > membrane fusion complexes > Qa-type SNARE components > SYP1-group component
Identifier: 22.3.5.1.1.1
Parent bin: Vesicle trafficking > post-Golgi trafficking > target membrane fusion > membrane fusion complexes > Qa-type SNARE components
